L-histidine biosynthesis in Deinococcus gobiensis I-0

Class: Amino-acid biosynthesis. Proteins placed by automatic annotation (unreviewed entries).

Sub-pathway: L-histidine from 5-phospho-alpha-D-ribose 1-diphosphate
Step 1 of 9: ATP phosphoribosyltransferase (EC 2.4.2.17). Genes: hisG (DGo_CA1627, H8GV37)
  1-(5-phospho-beta-D-ribosyl)-ATP + diphosphate = 5-phospho-alpha-D-ribose 1-diphosphate + ATP [RHEA:18473]
Step 3 of 9: phosphoribosyl-AMP cyclohydrolase (EC 3.5.4.19); phosphoribosyl-ATP diphosphatase (EC 3.6.1.31). Genes: hisE (DGo_CA1120, H8GZS8)
  1-(5-phospho-beta-D-ribosyl)-5'-AMP + H2O = 1-(5-phospho-beta-D-ribosyl)-5-[(5-phospho-beta-D-ribosylamino)methylideneamino]imidazole-4-carboxamide [RHEA:20049]
  1-(5-phospho-beta-D-ribosyl)-ATP + H2O = 1-(5-phospho-beta-D-ribosyl)-5'-AMP + diphosphate + H(+) [RHEA:22828]
Step 4 of 9: 1-(5-phosphoribosyl)-5-[(5-phosphoribosylamino)methylideneamino]imidazole-4-carboxamide isomerase (EC 5.3.1.16). Genes: hisA (DGo_CA2496, H8GS32)
  1-(5-phospho-beta-D-ribosyl)-5-[(5-phospho-beta-D-ribosylamino)methylideneamino]imidazole-4-carboxamide = 5-[(5-phospho-1-deoxy-D-ribulos-1-ylimino)methylamino]-1-(5-phospho-beta-D-ribosyl)imidazole-4-carboxamide [RHEA:15469]
Step 5 of 9: imidazole glycerol-phosphate synthase (EC 4.3.2.10). Genes: hisF (DGo_CA1121, H8GZS9)
  5-[(5-phospho-1-deoxy-D-ribulos-1-ylimino)methylamino]-1-(5-phospho-beta-D-ribosyl)imidazole-4-carboxamide + L-glutamine = D-erythro-1-(imidazol-4-yl)glycerol 3-phosphate + 5-amino-1-(5-phospho-beta-D-ribosyl)imidazole-4-carboxamide + L-glutamate + H(+) [RHEA:24793]
Step 5 of 9: imidazole glycerol-phosphate synthase (EC 4.3.2.10); glutaminase (EC 3.5.1.2). Genes: hisH (DGo_CA2043, H8GY42)
  5-[(5-phospho-1-deoxy-D-ribulos-1-ylimino)methylamino]-1-(5-phospho-beta-D-ribosyl)imidazole-4-carboxamide + L-glutamine = D-erythro-1-(imidazol-4-yl)glycerol 3-phosphate + 5-amino-1-(5-phospho-beta-D-ribosyl)imidazole-4-carboxamide + L-glutamate + H(+) [RHEA:24793]
  L-glutamine + H2O = L-glutamate + NH4(+) [RHEA:15889]
Step 6 of 9: imidazoleglycerol-phosphate dehydratase (EC 4.2.1.19). Genes: hisB (DGo_CA2045, H8GY44)
  D-erythro-1-(imidazol-4-yl)glycerol 3-phosphate = 3-(imidazol-4-yl)-2-oxopropyl phosphate + H2O [RHEA:11040]
Step 7 of 9: histidinol-phosphate transaminase (EC 2.6.1.9). Genes: hisC (DGo_CA2952, H8GWH6)
  L-histidinol phosphate + 2-oxoglutarate = 3-(imidazol-4-yl)-2-oxopropyl phosphate + L-glutamate [RHEA:23744]
Step 8 of 9: histidinol-phosphatase (EC 3.1.3.15). Genes: his (DGo_CA0275, H8GU60)
  L-histidinol phosphate + H2O = L-histidinol + phosphate [RHEA:14465]
Step 9 of 9: histidinol dehydrogenase (EC 1.1.1.23). Genes: hisD (DGo_CA0939, H8GYT9)
  L-histidinol + 2 NAD(+) + H2O = L-histidine + 2 NADH + 3 H(+) [RHEA:20641]

Not placed at a step:
Other members. Genes: hisZ (DGo_CA1626, H8GV36)
